EMBL GEMs Actibacterium mucosum KCTC 23349: Carbohydrates and related molecules
Organism: Actibacterium mucosum KCTC 23349
10 reactions and 7 genes.
The model file names no subsystems; reactions are grouped by the subsystem or pathway that their identifiers have in BiGG, VMH, KEGG or MetaCyc, so a group may be only a fragment of its pathway.

1. Aldehyde dehydrogenase  propanal  NAD
   H2O + Nicotinamide adenine dinucleotide + Propanal -> 2 H+ + Nicotinamide adenine dinucleotide - reduced + Propionate (n-C3:0)  (cytosol)
   Genes: WP_035260137.1

2. Aldehyde dehydrogenase  aminoacetaldehyde  NAD
   H2O + Nicotinamide adenine dinucleotide + Aminoacetaldehyde -> Glycine + H+ + Nicotinamide adenine dinucleotide - reduced  (cytosol)
   Genes: WP_035260137.1

3. Aldehyde dehydrogenase  hexanal  NAD, EC 1.2.1.3, 1.2.1.36, 1.2.1.48
   H2O + Nicotinamide adenine dinucleotide + Hexanal -> 2 H+ + Hexanoate (n-C6:0) + Nicotinamide adenine dinucleotide - reduced  (cytosol)
   Genes: WP_035260137.1

4. FORAMD, EC 3.5.1.49
   H2O + Formamide -> Formate + Ammonium  (cytosol)
   Genes: WP_035256308.1 or WP_035260886.1

5. Glyoxalate carboligase, EC 4.1.1.47
   2 Glyoxylate + H+ -> CO2 + 2 Hydroxy 3 oxopropanoate  (cytosol)
   Genes: WP_035260542.1

6. 2 hydroxy 3 oxopropionate reductase  NAD, EC 1.1.1, 1.1.1.60
   (R)-Glycerate + Nicotinamide adenine dinucleotide <-> H+ + Nicotinamide adenine dinucleotide - reduced + 2 Hydroxy 3 oxopropanoate  (cytosol)
   Genes: WP_035257135.1

7. Inositol catabolic reactions  lumped
   ATP + 2-Inosose -> ADP + Dihydroxyacetone phosphate + 2 H+ + Malonate semialdehyde  (cytosol)

8. Methyl cis aconitase
   2-Methylcitrate <-> Methylisocitrate  (cytosol)

9. Maltodextrin glucosidase  dextrin
   2 H2O + Dextrin -> 2 D-Glucose  (cytosol)
   Genes: WP_051588244.1

10. Tartrate decarboxylase, EC 4.1.1.73
   H+ + L-tartrate -> CO2 + (R)-Glycerate  (cytosol)
   Genes: WP_035260773.1